Histidine metabolism - Streptomyces boninensis TBRC7755
KEGG pathway sbon00340
Organism: Streptomyces boninensis TBRC7755
The steps and any description are KEGG's general ones. This genome's genes are matched to them by orthology.
Only part of this genome's gene assignments is listed here.
Class: Metabolism > Amino acid metabolism

Reactions:
  L-Histidinol => L-Histidinal. L-Histidinol + NAD+ <=> L-Histidinal + NADH + H+ (R03012, EC 1.1.1.23). Catalysed by histidinol dehydrogenase: hisD (ACNNMR_09860).
  L-Histidinal => L-Histidine. L-Histidinal + H2O + NAD+ <=> L-Histidine + NADH + H+ (R01163, EC 1.1.1.23). Catalysed by histidinol dehydrogenase: hisD.
  L-Histidine => Urocanate. L-Histidine <=> Urocanate + Ammonia (R01168, EC 4.3.1.3). Catalysed by histidine ammonia-lyase: hutH (ACNNMR_27795).
  Urocanate => 4-Imidazolone-5-propanoate. 4-Imidazolone-5-propanoate <=> Urocanate + H2O (R02914, EC 4.2.1.49). Catalysed by urocanate hydratase: hutU (ACNNMR_17285).
